A KEGG organism pathway
Organism: Corynebacterium rouxii (Prokaryotes > Bacteria > Actinomycetota > Corynebacterium)
Derived from the reference map by orthology, which does not show that the pathway is active here.
Only part of this genome's gene assignments is listed here.

[Reaction sequence 1 (genes listed for only part of it)]
1. Acetyl-CoA + Oxaloacetate <=> Citrate. Citrate + CoA <=> Acetyl-CoA + H2O + Oxaloacetate (R00351, EC 2.3.3.1). Catalysed by citrate synthase: FRC0190_00773.
2. Citrate <=> cis-Aconitate. Citrate <=> cis-Aconitate + H2O (R01325, EC 4.2.1.3). Catalysed by aconitate hydratase A / 2-methylisocitrate dehydratase: FRC0190_01257.
3. cis-Aconitate <=> Isocitrate. Isocitrate <=> cis-Aconitate + H2O (R01900, EC 4.2.1.3). Catalysed by aconitate hydratase A / 2-methylisocitrate dehydratase: FRC0190_01257.
4. Isocitrate => Glyoxylate. Reaction R00479.
5. Acetyl-CoA + Glyoxylate => (S)-Malate. Reaction R00472 or R00473 then R10612.
6. (S)-Malate <=> Oxaloacetate. (S)-Malate + NAD+ <=> Oxaloacetate + NADH + H+ (R00342, EC 1.1.1.37). Catalysed by malate dehydrogenase: FRC0190_01812.

[Reaction sequence 2]
1. Propanoyl-CoA => (S)-Methylmalonyl-CoA. ATP + Propanoyl-CoA + HCO3- <=> ADP + Orthophosphate + (S)-Methylmalonyl-CoA (R01859, EC 6.4.1.3). Catalysed by acetyl-CoA/propionyl-CoA/long-chain acyl-CoA carboxylase, biotin carboxylase, biotin carboxyl carrier protein: FRC0190_00657; propionyl-CoA/long-chain acyl-CoA carboxylase carboxyl transferase subunit: FRC0190_00667, FRC0190_00670.
2. (S)-Methylmalonyl-CoA => (R)-Methylmalonyl-CoA. (R)-Methylmalonyl-CoA <=> (S)-Methylmalonyl-CoA (R02765, EC 5.1.99.1). Catalysed by methylmalonyl-CoA/ethylmalonyl-CoA epimerase: FRC0190_01019.
3. (R)-Methylmalonyl-CoA <=> Succinyl-CoA (R00833, EC 5.4.99.2). Catalysed by methylmalonyl-CoA mutase: FRC0190_01246, FRC0190_01247.

[Further reactions]
  (2S)-Ethylmalonyl-CoA <=> (2R)-Ethylmalonyl-CoA (R09979, EC 5.1.99.1). Catalysed by methylmalonyl-CoA/ethylmalonyl-CoA epimerase: FRC0190_01019.
  2-Phosphoglycolate => Glycolate. 2-Phosphoglycolate + H2O <=> Glycolate + Orthophosphate (R01334, EC 3.1.3.18). Catalysed by phosphoglycolate phosphatase: FRC0190_01703.
  Hydrogen peroxide => Oxygen. 2 Hydrogen peroxide <=> Oxygen + 2 H2O (R00009, EC 1.11.1.6). Catalysed by catalase: FRC0190_00279.
  Glycine => L-Serine. 5,10-Methylenetetrahydrofolate + Glycine + H2O <=> Tetrahydrofolate + L-Serine (R00945, EC 2.1.2.1). Catalysed by glycine hydroxymethyltransferase: FRC0190_00890.
  Glycine => Ammonia. Glycine + Tetrahydrofolate + NAD+ <=> 5,10-Methylenetetrahydrofolate + Ammonia + CO2 + NADH + H+ (R01221, EC 1.4.1.27). Catalysed by dihydrolipoyl dehydrogenase: FRC0190_00365.
  2-Oxoglutarate + Glyoxylate => 2-Hydroxy-3-oxoadipate. 2-Hydroxy-3-oxoadipate + CO2 <=> 2-Oxoglutarate + Glyoxylate (R00474, EC 2.2.1.5). Catalysed by multifunctional 2-oxoglutarate metabolism enzyme: FRC0190_00964.
  L-Glutamate => L-Glutamine. ATP + L-Glutamate + Ammonia <=> ADP + Orthophosphate + L-Glutamine (R00253, EC 6.3.1.2). Catalysed by glutamine synthetase: FRC0190_01668, FRC0190_01692.
  D-Glycerate => 2-Phospho-D-glycerate. D-Glycerate + ATP <=> 2-Phospho-D-glycerate + ADP (R08572, EC 2.7.1.165). Catalysed by glycerate 2-kinase: FRC0190_01572.

Name of this pathway: Glyoxylate and dicarboxylate metabolism - Corynebacterium rouxii
KEGG pathway crf00630
Class: Metabolism > Carbohydrate metabolism
